Organism: Jiangella alkaliphila DSM 45079, genome GCF_900105925.1 (Actinomycetota); 5 of 8 orthologous groups of one pathway present.

- PdxB, 4-phosphoerythronate dehydrogenase (COG1052; EC 1.1.1.290): BLV05_RS03645 (WP_063932480.1, 321 aa), BLV05_RS04800 (WP_231948745.1, 310 aa), BLV05_RS14825 (WP_052762201.1, 332 aa)
  4-phospho-D-erythronate + NAD(+) = (R)-3-hydroxy-2-oxo-4-phosphooxybutanoate + NADH + H(+)
- dxs, Deoxyxylulose-5-phosphate synthase (COG1154; EC 2.2.1.7): BLV05_RS23070 (WP_046770069.1, 638 aa)
  D-glyceraldehyde 3-phosphate + pyruvate + H(+) = 1-deoxy-D-xylulose 5-phosphate + CO2
- pdxH, Pyridoxine/pyridoxamine 5'-phosphate oxidase (COG0259; EC 1.4.3.5): BLV05_RS08980 (WP_231948787.1, 215 aa), BLV05_RS20485 (WP_052762541.1, 195 aa), BLV05_RS32955 (WP_046772741.1, 228 aa)
  (1) pyridoxamine 5'-phosphate + O2 + H2O = pyridoxal 5'-phosphate + H2O2 + NH4(+). (2) pyridoxine 5'-phosphate + O2 = pyridoxal 5'-phosphate + H2O2
- SNZ1, Pyridoxal 5'-phosphate synthase subunit PdxS (COG0214; EC 4.3.3.6): BLV05_RS21780 (WP_046770426.1, 299 aa)
  aldehydo-D-ribose 5-phosphate + D-glyceraldehyde 3-phosphate + L-glutamine = pyridoxal 5'-phosphate + L-glutamate + phosphate + 3 H2O + H(+)
- SNZ2, Pyridoxal 5'-phosphate synthase subunit PdxT (glutamine amidotransferase) (COG0311; EC 4.3.3.6): BLV05_RS21745 (WP_046770420.1, 202 aa)
  aldehydo-D-ribose 5-phosphate + D-glyceraldehyde 3-phosphate + L-glutamine = pyridoxal 5'-phosphate + L-glutamate + phosphate + 3 H2O + H(+)
Not found in this genome: pdxA (COG1995), pdxJ (COG0854), pdxK (COG2240)

Pathway or system: Pyridoxal phosphate biosynthesis.
